Solute transport > carrier-mediated transport > CDF superfamily > CDF family > metal cation transporter
Schrenkiella parvula, MapMan bin assignment (PLAZA 5.0)

Identifier: 24.2.9.2.4
Parent bin: Solute transport > carrier-mediated transport > CDF superfamily > CDF family

Genes assigned to this bin (1):
- Sp1g38250
